# Nucleotide excision repair - Caldimonas thermodepolymerans
KEGG pathway sthm03420
Organism: Caldimonas thermodepolymerans (Prokaryotes > Bacteria > Betaproteobacteria > Caldimonas)
Derived from the reference map by orthology, which does not show that the pathway is active here.
Class: Genetic Information Processing > Replication and repair

[Genes]
- mfd (IS481_09480): transcription-repair coupling factor [K03723; EC 5.6.2.4]
- uvrA (IS481_15155): excinuclease ABC subunit UvrA [K03701]
- uvrA (IS481_01270): excinuclease ABC subunit UvrA [K03701]
- uvrB (IS481_07140): excinuclease ABC subunit UvrB [K03702]
- uvrC (IS481_07550): excinuclease ABC subunit UvrC [K03703]
- IS481_13855: ATP-dependent helicase [K03657; EC 5.6.2.4]
- IS481_05745: UvrD-helicase domain-containing protein [K03657; EC 5.6.2.4]
- polA (IS481_05810): DNA polymerase I [K02335; EC 2.7.7.7]
- ligA (IS481_09325): NAD-dependent DNA ligase LigA [K01972; EC 6.5.1.2]
